# Phenylalanine metabolism - Amycolatopsis orientalis
KEGG pathway aori00360
Organism: Amycolatopsis orientalis (Prokaryotes > Bacteria > Actinomycetota > Amycolatopsis)
Genes are placed on KEGG's reference pathway by orthology. The organism may not use every step.
Class: Metabolism > Amino acid metabolism

Phenylacetate degradation, phenylaxetate => acetyl-CoA/succinyl-CoA (module M00878, partly present):
1. Phenylacetic acid => Phenylacetyl-CoA. ATP + Phenylacetic acid + CoA <=> AMP + Diphosphate + Phenylacetyl-CoA (R02539, EC 6.2.1.30). Catalysed by phenylacetate-CoA ligase: SD37_32890.
2. Phenylacetyl-CoA => 2-(1,2-Epoxy-1,2-dihydrophenyl)acetyl-CoA. Phenylacetyl-CoA + Oxygen + NADPH + H+ <=> 2-(1,2-Epoxy-1,2-dihydrophenyl)acetyl-CoA + H2O + NADP+ (R09838, EC 1.14.13.149). Catalysed by ring-1,2-phenylacetyl-CoA epoxidase subunit PaaA: SD37_32875; ring-1,2-phenylacetyl-CoA epoxidase subunit PaaB: SD37_32870; ring-1,2-phenylacetyl-CoA epoxidase subunit PaaC: SD37_32865; ring-1,2-phenylacetyl-CoA epoxidase subunit PaaD: SD37_32860; ring-1,2-phenylacetyl-CoA epoxidase subunit PaaE: SD37_32855.
3. 2-(1,2-Epoxy-1,2-dihydrophenyl)acetyl-CoA <=> 2-Oxepin-2(3H)-ylideneacetyl-CoA (R09837, EC 5.3.3.18). Catalysed by 2-(1,2-epoxy-1,2-dihydrophenyl)acetyl-CoA isomerase: SD37_35965, SD37_04620, SD37_09485, SD37_15435.
4. 2-Oxepin-2(3H)-ylideneacetyl-CoA => 3-Oxo-5,6-dehydrosuberyl-CoA semialdehyde. 2-Oxepin-2(3H)-ylideneacetyl-CoA + H2O <=> 3-Oxo-5,6-dehydrosuberyl-CoA semialdehyde (R09836, EC 3.3.2.12). Catalysed by oxepin-CoA hydrolase / 3-oxo-5,6-dehydrosuberyl-CoA semialdehyde dehydrogenase: SD37_32880.
5. 3-Oxo-5,6-dehydrosuberyl-CoA semialdehyde => 3-Oxo-5,6-dehydrosuberyl-CoA. 3-Oxo-5,6-dehydrosuberyl-CoA semialdehyde + NADP+ + H2O <=> 3-Oxo-5,6-dehydrosuberyl-CoA + NADPH + H+ (R09820, EC 1.2.1.91). Catalysed by oxepin-CoA hydrolase / 3-oxo-5,6-dehydrosuberyl-CoA semialdehyde dehydrogenase: SD37_32880.
6. 3-Oxo-5,6-dehydrosuberyl-CoA => 5-Carboxy-2-pentenoyl-CoA. 3-Oxo-5,6-dehydrosuberyl-CoA + CoA <=> 5-Carboxy-2-pentenoyl-CoA + Acetyl-CoA (R09839, EC 2.3.1.223). Catalysed by 2-(1,2-epoxy-1,2-dihydrophenyl)acetyl-CoA isomerase: SD37_35965, SD37_04620, SD37_09485, SD37_15435.
7. 5-Carboxy-2-pentenoyl-CoA => (3S)-3-Hydroxyadipyl-CoA. 5-Carboxy-2-pentenoyl-CoA + H2O <=> (3S)-3-Hydroxyadipyl-CoA (R06942, EC 4.2.1.17). Catalysed by enoyl-CoA hydratase: SD37_38475, SD37_08755.
8. (3S)-3-Hydroxyadipyl-CoA => 3-Oxoadipyl-CoA. (3S)-3-Hydroxyadipyl-CoA + NAD+ <=> 3-Oxoadipyl-CoA + NADH + H+ (R06941, EC 1.1.1.157). Catalysed by 3-hydroxybutyryl-CoA dehydrogenase: SD37_01780, SD37_02090, SD37_07785, SD37_10660.
9. 3-Oxoadipyl-CoA => Succinyl-CoA. Reaction R00829. No gene is listed for this step.

Further reactions:
trans-Cinnamate => cis-3-(3-Carboxyethenyl)-3,5-cyclohexadiene-1,2-diol. trans-Cinnamate + Oxygen + NADH + H+ <=> cis-3-(3-Carboxyethenyl)-3,5-cyclohexadiene-1,2-diol + NAD+ (R06783, EC 1.14.12.19). Catalysed by 3-phenylpropionate/trans-cinnamate dioxygenase ferredoxin reductase component: SD37_29635, SD37_39200; 3-phenylpropionate/trans-cinnamate dioxygenase ferredoxin component: SD37_06620.
2-Hydroxy-2,4-pentadienoate => 4-Hydroxy-2-oxopentanoate. 2-Hydroxy-2,4-pentadienoate + H2O <=> 4-Hydroxy-2-oxopentanoate (R02601, EC 4.2.1.80). Catalysed by 2-keto-4-pentenoate hydratase: SD37_03450.
4-Hydroxy-2-oxopentanoate => Acetaldehyde. Acetaldehyde + Pyruvate <=> 4-Hydroxy-2-oxopentanoate (R00750, EC 4.1.3.39). Catalysed by 4-hydroxy 2-oxovalerate aldolase: SD37_09820, SD37_18940.
Acetaldehyde <=> Acetyl-CoA. Acetaldehyde + CoA + NAD+ <=> Acetyl-CoA + NADH + H+ (R00228, EC 1.2.1.10). Catalysed by acetaldehyde dehydrogenase: SD37_18935.
Phenylpropanoate => cis-3-(Carboxy-ethyl)-3,5-cyclo-hexadiene-1,2-diol. Phenylpropanoate + Oxygen + NADH + H+ <=> cis-3-(Carboxy-ethyl)-3,5-cyclo-hexadiene-1,2-diol + NAD+ (R06782, EC 1.14.12.19). Catalysed by 3-phenylpropionate/trans-cinnamate dioxygenase ferredoxin reductase component: SD37_29635, SD37_39200; 3-phenylpropionate/trans-cinnamate dioxygenase ferredoxin component: SD37_06620.
Phenylacetyl-CoA => Phenylacetic acid. Phenylacetyl-CoA + H2O <=> Phenylacetic acid + CoA (R09840, EC 3.1.2.-). Catalysed by acyl-CoA thioesterase: SD37_32885.
Phenylpyruvate <=> L-Phenylalanine. L-Phenylalanine + 2-Oxoglutarate <=> Phenylpyruvate + L-Glutamate (R00694, EC 2.6.1.1, 2.6.1.9). Catalysed by aspartate aminotransferase: SD37_38085, SD37_16750; histidinol-phosphate aminotransferase: SD37_27700, SD37_32745, SD37_40355.
Phenylpyruvate => 2-Hydroxyphenylacetate. Phenylpyruvate + Oxygen <=> 2-Hydroxyphenylacetate + CO2 (R01372, EC 1.13.11.27). Catalysed by 4-hydroxyphenylpyruvate dioxygenase: SD37_06095.
2-Phenylacetamide => Phenylacetic acid. 2-Phenylacetamide + H2O <=> Phenylacetic acid + Ammonia (R02540, EC 3.5.1.4). Catalysed by amidase: amiE (SD37_31780), SD37_35130, SD37_39115, SD37_05970, SD37_15905, SD37_18670.
L-Phenylalanine => 2-Phenylacetamide. L-Phenylalanine + Oxygen <=> 2-Phenylacetamide + CO2 (R00698, EC 1.11.1.21). Catalysed by catalase-peroxidase: SD37_21875, SD37_30375.
L-Phenylalanine => Phenethylamine. L-Phenylalanine <=> Phenethylamine + CO2 (R00699, EC 4.1.1.28). Catalysed by aromatic-L-amino-acid/L-tryptophan decarboxylase: SD37_28835, SD37_09875.
Phenethylamine <=> Phenylacetaldehyde. Phenethylamine + Oxygen + H2O <=> Phenylacetaldehyde + Ammonia + Hydrogen peroxide (R02613, EC 1.4.3.21, 1.4.3.4). Catalysed by monoamine oxidase: SD37_33410; primary-amine oxidase: SD37_18405.
